A KEGG organism pathway
Organism: Drosophila melanogaster (fruit fly) (Eukaryotes > Animals > Insects > Diptera)
Genes are placed on KEGG's reference pathway by orthology. The organism may not use every step.

## Reaction sequence 1
1. Dolichyl phosphate => N-Acetyl-D-glucosaminyldiphosphodolichol. UDP-N-acetyl-alpha-D-glucosamine + Dolichyl phosphate <=> UMP + N-Acetyl-D-glucosaminyldiphosphodolichol (R05969, EC 2.7.8.15). Catalysed by UDP-N-acetylglucosamine--dolichyl-phosphate N-acetylglucosaminephosphotransferase: Alg7 (Dmel_CG5287).
2. N-Acetyl-D-glucosaminyldiphosphodolichol => N,N'-Chitobiosyldiphosphodolichol. UDP-N-acetyl-D-glucosamine + N-Acetyl-D-glucosaminyldiphosphodolichol <=> UDP + N,N'-Chitobiosyldiphosphodolichol (R05970, EC 2.4.1.141). Catalysed by beta-1,4-N-acetylglucosaminyltransferase: Alg13 (Dmel_CG14512); beta-1,4-N-acetylglucosaminyltransferase: Alg14 (Dmel_CG6308).
3. N,N'-Chitobiosyldiphosphodolichol => (GlcNAc)2 (Man)1 (PP-Dol)1. GDP-D-mannose + N,N'-Chitobiosyldiphosphodolichol <=> GDP + G00003 (R05972, EC 2.4.1.142). Catalysed by beta-1,4-mannosyltransferase: Alg1 (Dmel_CG18012).
4. (GlcNAc)2 (Man)1 (PP-Dol)1 => (GlcNAc)2 (Man)2 (PP-Dol)1. GDP-D-mannose + G00003 <=> GDP + G00004 (R05973, EC 2.4.1.132). Catalysed by alpha-1,3/alpha-1,6-mannosyltransferase: Alg2 (Dmel_CG1291).
5. (GlcNAc)2 (Man)2 (PP-Dol)1 => (GlcNAc)2 (Man)3 (PP-Dol)1. GDP-D-mannose + G00004 <=> GDP + G00005 (R06238, EC 2.4.1.257). Catalysed by alpha-1,3/alpha-1,6-mannosyltransferase: Alg2.
6. (GlcNAc)2 (Man)3 (PP-Dol)1 => (GlcNAc)2 (Man)4 (PP-Dol)1. G00005 + GDP-D-mannose <=> G10526 + GDP (R06127, EC 2.4.1.131). Catalysed by alpha-1,2-mannosyltransferase: Alg11 (Dmel_CG11306).
7. (GlcNAc)2 (Man)4 (PP-Dol)1 => (GlcNAc)2 (Man)5 (PP-Dol)1. G10526 + GDP-D-mannose <=> G00006 + GDP (R06128, EC 2.4.1.131). Catalysed by alpha-1,2-mannosyltransferase: Alg11.
8. (GlcNAc)2 (Man)5 (PP-Dol)1 => (GlcNAc)2 (Man)6 (PP-Dol)1. Dolichyl phosphate D-mannose + G00006 <=> Dolichyl phosphate + G10595 (R06258, EC 2.4.1.258). Catalysed by alpha-1,3-mannosyltransferase: Alg3 (Dmel_CG4084).
9. (GlcNAc)2 (Man)6 (PP-Dol)1 => (GlcNAc)2 (Man)7 (PP-Dol)1. Dolichyl phosphate D-mannose + G10595 <=> Dolichyl phosphate + G10596 (R06259, EC 2.4.1.259). Catalysed by alpha-1,2-mannosyltransferase: Alg9 (Dmel_CG11851).
10. (GlcNAc)2 (Man)7 (PP-Dol)1 => (GlcNAc)2 (Man)8 (PP-Dol)1. Dolichyl phosphate D-mannose + G10596 <=> Dolichyl phosphate + G10597 (R06260, EC 2.4.1.260). Catalysed by alpha-1,6-mannosyltransferase: Alg12 (Dmel_CG8412).
11. (GlcNAc)2 (Man)8 (PP-Dol)1 => (GlcNAc)2 (Man)9 (PP-Dol)1. Dolichyl phosphate D-mannose + G10597 <=> Dolichyl phosphate + G00007 (R06261, EC 2.4.1.261). Catalysed by alpha-1,2-mannosyltransferase: Alg9.
12. From the substrate of step 1: Dolichyl phosphate => Dolichyl beta-D-glucosyl phosphate. UDP-glucose + Dolichyl phosphate <=> UDP + Dolichyl beta-D-glucosyl phosphate (R01005, EC 2.4.1.117). Catalysed by dolichyl-phosphate beta-glucosyltransferase: wol (Dmel_CG7870).
13. Dolichyl beta-D-glucosyl phosphate + (GlcNAc)2 (Man)9 (PP-Dol)1 => (Glc)1 (GlcNAc)2 (Man)9 (PP-Dol)1. Dolichyl D-glucosyl phosphate + G00007 <=> Dolichyl phosphate + G10598 (R06262, EC 2.4.1.267). Catalysed by alpha-1,3-glucosyltransferase: gny (Dmel_CG5091).
14. (Glc)1 (GlcNAc)2 (Man)9 (PP-Dol)1 => (Glc)2 (GlcNAc)2 (Man)9 (PP-Dol)1. Dolichyl D-glucosyl phosphate + G10598 <=> Dolichyl phosphate + G10599 (R06263, EC 2.4.1.265). Catalysed by alpha-1,3-glucosyltransferase: xit (Dmel_CG4542).
15. (Glc)2 (GlcNAc)2 (Man)9 (PP-Dol)1 => (Glc)3 (GlcNAc)2 (Man)9 (PP-Dol)1. Dolichyl D-glucosyl phosphate + G10599 <=> Dolichyl phosphate + G00008 (R06264, EC 2.4.1.256). Catalysed by alpha-1,2-glucosyltransferase: Alg10 (Dmel_CG32076).

## Reaction sequence 2
1. (Glc)3 (GlcNAc)2 (Man)9 (Asn)1 => (Glc)2 (GlcNAc)2 (Man)9 (Asn)1. H2O + G00009 <=> beta-D-Glucose + G00171 (R05979, EC 3.2.1.106). Catalysed by mannosyl-oligosaccharide glucosidase: GCS1 (Dmel_CG1597).
2. (Glc)2 (GlcNAc)2 (Man)9 (Asn)1 => (Glc)1 (GlcNAc)2 (Man)9 (Asn)1. H2O + G00171 <=> D-Glucose + G00010 (R05980, EC 3.2.1.207). Catalysed by mannosyl-oligosaccharide alpha-1,3-glucosidase: GCS2alpha (Dmel_CG14476).
3. (Glc)1 (GlcNAc)2 (Man)9 (Asn)1 => (GlcNAc)2 (Man)9 (Asn)1. H2O + G00010 <=> D-Glucose + G00011 (R05981, EC 3.2.1.207). Catalysed by mannosyl-oligosaccharide alpha-1,3-glucosidase: GCS2alpha.
4. (GlcNAc)2 (Man)9 (Asn)1 => (GlcNAc)2 (Man)8 (Asn)1. H2O + G00011 <=> D-Mannose + G10694 (R06722, EC 3.2.1.209). Catalysed by endoplasmic reticulum Man9GlcNAc2 1,2-alpha-mannosidase: alpha-Man-Ib (Dmel_CG11874).
5. (GlcNAc)2 (Man)8 (Asn)1 => (GlcNAc)2 (Man)5 (Asn)1. G10694 + 3 H2O <=> G00012 + 3 D-Mannose (R12479, EC 3.2.1.113). Catalysed by mannosyl-oligosaccharide alpha-1,2-mannosidase: alpha-Man-Ic (Dmel_CG31202), alpha-Man-Ia (Dmel_CG42275).

## Reaction sequence 3 (genes listed for only part of it)
1. (GlcNAc)3 (Man)5 (Asn)1 => (GlcNAc)3 (Man)3 (Asn)1. G00013 + 2 H2O <=> G00014 + 2 alpha-D-Mannose (R05984, EC 3.2.1.114). Catalysed by alpha-mannosidase II: alpha-Man-IIa (Dmel_CG18802).
2. (GlcNAc)3 (Man)3 (Asn)1 => (GlcNAc)4 (Man)3 (Asn)1. UDP-N-acetyl-D-glucosamine + G00014 <=> UDP + G00015 (R05985, EC 2.4.1.143). Catalysed by alpha-1,6-mannosyl-glycoprotein beta-1,2-N-acetylglucosaminyltransferase: Mgat2 (Dmel_CG7921).
3. (GlcNAc)4 (Man)3 (Asn)1 => (GlcNAc)5 (Man)3 (Asn)1. UDP-N-acetyl-D-glucosamine + G00015 <=> UDP + G00019 (R05986, EC 2.4.1.144). Catalysed by beta-1,4-mannosyl-glycoprotein beta-1,4-N-acetylglucosaminyltransferase: Mgat3 (Dmel_CG31849).
4. From the product of step 2: (GlcNAc)4 (Man)3 (Asn)1 => (GlcNAc)5 (Man)3 (Asn)1. UDP-N-acetyl-D-glucosamine + G00015 <=> UDP + G00020 (R05987, EC 2.4.1.145). Catalysed by alpha-1,3-mannosylglycoprotein beta-1,4-N-acetylglucosaminyltransferase A/B: Mgat4b (Dmel_CG17173), Mgat4a (Dmel_CG9384).
5. (GlcNAc)5 (Man)3 (Asn)1 => (GlcNAc)6 (Man)3 (Asn)1. Reaction R05991. No gene is listed for this step.
6. (GlcNAc)6 (Man)3 (Asn)1 => (GlcNAc)7 (Man)3 (Asn)1. Reaction R05992. No gene is listed for this step.
7. From the product of step 2: (GlcNAc)4 (Man)3 (Asn)1 => Core fucose. GDP-L-fucose + G00015 <=> GDP + Core fucose (R05988, EC 2.4.1.68). Catalysed by glycoprotein 6-alpha-L-fucosyltransferase: FucT6 (Dmel_CG2448).
8. Core fucose => (Gal)2 (GlcNAc)4 (LFuc)1 (Man)3 (Asn)1. Reaction R05989. No gene is listed for this step.
9. (Gal)2 (GlcNAc)4 (LFuc)1 (Man)3 (Asn)1 => DS 3. Reaction R05990. No gene is listed for this step.

## Further reactions
- (Glc)3 (GlcNAc)2 (Man)9 (PP-Dol)1 + Protein asparagine => Dolichyl diphosphate + (Glc)3 (GlcNAc)2 (Man)9 (Asn)1. Protein asparagine + G00008 <=> Dolichyl diphosphate + G00009 (R05976, EC 2.4.99.18). Catalysed by dolichyl-diphosphooligosaccharide---protein glycosyltransferase subunit 4: CG33774 (Dmel_CG33774); dolichyl-diphosphooligosaccharide---protein glycosyltransferase: Stt3A (Dmel_CG1518), Stt3B (Dmel_CG7748); dolichyl-diphosphooligosaccharide---protein glycosyltransferase subunit 1 (ribophorin I): CG33303 (Dmel_CG33303); dolichyl-diphosphooligosaccharide---protein glycosyltransferase subunit 2 (ribophorin II): OstDelta (Dmel_CG6370); dolichyl-diphosphooligosaccharide---protein glycosyltransferase subunit DAD1/OST2: Dad1 (Dmel_CG13393); dolichyl-diphosphooligosaccharide---protein glycosyltransferase subunit DDOST/WBP1: Ost48 (Dmel_CG9022); dolichyl-diphosphooligosaccharide---protein glycosyltransferase subunit MAGT1/TUSC3: Ostgamma (Dmel_CG7830); oligosaccharyltransferase complex subunit OSTC: CG9662 (Dmel_CG9662); transmembrane protein 258: kud (Dmel_CG9669); dolichyl-diphosphooligosaccharide--protein glycosyltransferase subunit KCP2: CG31460 (Dmel_CG31460).
- Dolichol => Dolichyl phosphate. CTP + Dolichol <=> CDP + Dolichyl phosphate (R01018, EC 2.7.1.108). Catalysed by dolichol kinase: Dolk (Dmel_CG8311).
- GDP-mannose + Dolichyl phosphate => Dolichyl phosphate D-mannose. GDP-mannose + Dolichyl phosphate <=> GDP + Dolichyl phosphate D-mannose (R01009, EC 2.4.1.83). Catalysed by dolichol-phosphate mannosyltransferase: Dpm1 (Dmel_CG10166); dolichol phosphate-mannose biosynthesis regulatory protein: Dpm2 (Dmel_CG42456); dolichol-phosphate mannosyltransferase subunit 3: Dpm3 (Dmel_CG33977).
- (GlcNAc)2 (Man)5 (Asn)1 => (GlcNAc)3 (Man)5 (Asn)1. UDP-N-acetyl-D-glucosamine + G00012 <=> UDP + G00013 (R05983, EC 2.4.1.101). Catalysed by alpha-1,3-mannosyl-glycoprotein beta-1,2-N-acetylglucosaminyltransferase: Mgat1 (Dmel_CG13431).
- Polyprenol => Dolichol. Dolichol + NADP+ <=> Polyprenol + NADPH + H+ (R12299, EC 1.3.1.94). Catalysed by 3-oxo-5-alpha-steroid 4-dehydrogenase 3 / polyprenol reductase: CG7840 (Dmel_CG7840).
- ditrans,polycis-Polyprenal => Dolichal. Dolichal + NADP+ <=> ditrans,polycis-Polyprenal + NADPH + H+ (R13444, EC 1.3.1.94). Catalysed by 3-oxo-5-alpha-steroid 4-dehydrogenase 3 / polyprenol reductase: CG7840.

## Interactions and regulation (reference wiring, genes placed by orthology)
- Key: -> activation, -| inhibition, => induced expression, =| repressed expression, --- binding, -+- dissociation, ..> indirect effect, -/- lost interaction, ... state change.
- alpha-Man-Ib is linked to alpha-Man-Ic/alpha-Man-Ia (relation type not given)
- alpha-Man-Ic/alpha-Man-Ia is linked to Mgat1 (relation type not given)

## Compounds on the reference map, across all species
GDP-mannose; Dolichyl phosphate; Dolichol; Dolichyl diphosphate; Dolichyl beta-D-glucosyl phosphate; Protein asparagine; Dolichyl phosphate D-mannose; Polyprenol; ditrans,polycis-Polyprenal; Dolichal; N-Acetyl-D-glucosaminyldiphosphodolichol; N,N'-Chitobiosyldiphosphodolichol; (GlcNAc)2 (Man)1 (PP-Dol)1; (GlcNAc)2 (Man)2 (PP-Dol)1; (GlcNAc)2 (Man)3 (PP-Dol)1; (GlcNAc)2 (Man)5 (PP-Dol)1; (GlcNAc)2 (Man)9 (PP-Dol)1; (Glc)3 (GlcNAc)2 (Man)9 (PP-Dol)1; (Glc)3 (GlcNAc)2 (Man)9 (Asn)1; (Glc)1 (GlcNAc)2 (Man)9 (Asn)1; (GlcNAc)2 (Man)9 (Asn)1; (GlcNAc)2 (Man)5 (Asn)1; (GlcNAc)3 (Man)5 (Asn)1; (GlcNAc)3 (Man)3 (Asn)1; (GlcNAc)4 (Man)3 (Asn)1; Core fucose; (Gal)2 (GlcNAc)4 (LFuc)1 (Man)3 (Asn)1; DS 3; (GlcNAc)5 (Man)3 (Asn)1; (GlcNAc)5 (Man)3 (Asn)1; (GlcNAc)6 (Man)3 (Asn)1; (GlcNAc)7 (Man)3 (Asn)1; (Glc)2 (GlcNAc)2 (Man)9 (Asn)1; (GlcNAc)2 (Man)4 (PP-Dol)1; (GlcNAc)2 (Man)6 (PP-Dol)1; (GlcNAc)2 (Man)7 (PP-Dol)1; (GlcNAc)2 (Man)8 (PP-Dol)1; (Glc)1 (GlcNAc)2 (Man)9 (PP-Dol)1; (Glc)2 (GlcNAc)2 (Man)9 (PP-Dol)1; (GlcNAc)2 (Man)8 (Asn)1

The pathway described above: N-Glycan biosynthesis - Drosophila melanogaster (fruit fly)
KEGG pathway dme00510
Class: Metabolism > Glycan biosynthesis and metabolism

N-glycans or asparagine-linked glycans are major constituents of glycoproteins in eukaryotes. N-glycans are covalently attached to asparagine with the consensus sequence of Asn-X-Ser/Thr by an N-glycosidic bond, GlcNAc b1- Asn. Biosynthesis of N-glycans begins on the cytoplasmic face of the ER membrane with the transferase reaction of UDP-GlcNAc and the lipid-like precursor P-Dol (dolichol phosphate) to generate GlcNAc a1- PP-Dol. After sequential addition of monosaccharides by ALG glycosyltransferases, the N-glycan precursor is attached by the OST (oligosaccharyltransferase) complex to the polypeptide chain that is being synthesized and translocated through the ER membrane. The protein-bound N-glycan precursor is subsequently trimmed, extended, and modified in the ER and Golgi by a complex series of reactions catalyzed by membrane-bound glycosidases and glycosyltransferases. N-glycans thus synthesized are classified into three types: high-mannose type, complex type, and hybrid type. Defects in N-glycan biosynthesis lead to a variety of human diseases known as congenital disorders of glycosylation.

## Modules complete in this genome
- N-glycan precursor biosynthesis (M00055)
- N-glycosylation by oligosaccharyltransferase (M00072)
- N-glycan precursor trimming (M00073)

## Related pathways
- Fructose and mannose metabolism; Other glycan degradation; Various types of N-glycan biosynthesis; Mannose type O-glycan biosynthesis; Amino sugar and nucleotide sugar metabolism; Glycosylphosphatidylinositol (GPI)-anchor biosynthesis; Terpenoid backbone biosynthesis

## References
- Schutzbach JS. The role of the lipid matrix in the biosynthesis of dolichyl-linked oligosaccharides. Glycoconj J 14:175-82 (1997) PMID:9111134
- Oriol R et al. Common origin and evolution of glycosyltransferases using Dol-P-monosaccharides as donor substrate. Mol Biol Evol 19:1451-63 (2002) doi:10.1093/oxfordjournals.molbev.a004208
- Thiel C et al. A new type of congenital disorders of glycosylation (CDG-Ii) provides new insights into the early steps of dolichol-linked oligosaccharide biosynthesis. J Biol Chem 278:22498-505 (2003) doi:10.1074/jbc.M302850200
- Cipollo JF et al. The yeast ALG11 gene specifies addition of the terminal alpha 1,2-Man to the Man5GlcNAc2-PP-dolichol N-glycosylation intermediate formed on the cytosolic side of the endoplasmic reticulum. J Biol Chem 276:21828-40 (2001) doi:10.1074/jbc.M010896200
- Frank CG and Aebi M. ALG9 mannosyltransferase is involved in two different steps of lipid-linked oligosaccharide biosynthesis. Glycobiology 15:1156-63 (2005) doi:10.1093/glycob/cwj002
- O'Reilly MK et al. In vitro evidence for the dual function of Alg2 and Alg11: essential mannosyltransferases in N-linked glycoprotein biosynthesis. Biochemistry 45:9593-603 (2006) doi:10.1021/bi060878o
